Heme O biosynthesis in Jiella pacifica

Class: Porphyrin-containing compound metabolism. Proteins placed by automatic annotation (unreviewed entries).

Sub-pathway: heme O from protoheme
Step 1 of 1: heme o synthase (EC 2.5.1.141). Genes: ctaB (GTK09_18680, A0A6N9T5C9)
  heme b + (2E,6E)-farnesyl diphosphate + H2O = Fe(II)-heme o + diphosphate [RHEA:28070]
